Organism: Homo sapiens

Predicted complexes listed under this subunit:
1. DEFB125, [this subunit] [hu.MAP3]
2. [this subunit], WDR54 [hu.MAP, hu.MAP2]
3. DEFB125, [this subunit], WDR54 [hu.MAP3]

Subunit: OSCP1